# Polyketide sugar unit biosynthesis - Azospirillum argentinense
KEGG pathway aare00523
Organism: Azospirillum argentinense (Prokaryotes > Bacteria > Alphaproteobacteria > Azospirillum)
Projected from a reference pathway through KEGG orthologs, so not all of it need apply to this organism.
Class: Metabolism > Metabolism of terpenoids and polyketides

dTDP-L-Rha biosynthesis, Glc-1P => dTDP-L-Rha (module M00793, complete in this genome):
1) D-Glucose 1-phosphate => dTDP-glucose. dTTP + D-Glucose 1-phosphate <=> Diphosphate + dTDP-glucose (R02328, EC 2.7.7.24). Catalysed by glucose-1-phosphate thymidylyltransferase: rfbA (D3093_34460).
2) dTDP-glucose => dTDP-4-oxo-6-deoxy-D-glucose. dTDP-glucose <=> dTDP-4-oxo-6-deoxy-D-glucose + H2O (R06513, EC 4.2.1.46). Catalysed by dTDP-glucose 4,6-dehydratase: rfbB (D3093_34450).
3) dTDP-4-oxo-6-deoxy-D-glucose <=> dTDP-4-dehydro-beta-L-rhamnose (R06514, EC 5.1.3.13). Catalysed by dTDP-4-dehydrorhamnose 3,5-epimerase: rfbC (D3093_34445).
4) dTDP-4-dehydro-beta-L-rhamnose => dTDP-L-rhamnose. dTDP-L-rhamnose + NADP+ <=> dTDP-4-dehydro-beta-L-rhamnose + NADPH + H+ (R02777, EC 1.1.1.133). Catalysed by dTDP-4-dehydrorhamnose reductase: rfbD (D3093_34455).

Modules complete in this genome:
  dTDP-L-Rha biosynthesis, Glc-1P => dTDP-L-Rha (M00793)
